UDP-N-acetyl-alpha-D-glucosamine biosynthesis in Phreatobacter aquaticus

Class: Nucleotide-sugar biosynthesis. Proteins placed by automatic annotation (unreviewed entries).

Sub-pathway: UDP-N-acetyl-alpha-D-glucosamine from N-acetyl-alpha-D-glucosamine 1-phosphate
Step 1 of 1: UDP-N-acetylglucosamine diphosphorylase (EC 2.7.7.23); glucosamine-1-phosphate N-acetyltransferase (EC 2.3.1.157). Genes: glmU (E8L99_18760, A0A4D7QMA4)
  N-acetyl-alpha-D-glucosamine 1-phosphate + UTP + H(+) = UDP-N-acetyl-alpha-D-glucosamine + diphosphate [RHEA:13509]
  alpha-D-glucosamine 1-phosphate + acetyl-CoA = N-acetyl-alpha-D-glucosamine 1-phosphate + CoA + H(+) [RHEA:13725]
